Retinol metabolism in Rissa tridactyla

Class: Cofactor metabolism. Proteins placed by automatic annotation (unreviewed entries).

Member: NADP-retinol dehydrogenase (EC 1.1.1.300). Genes: Rdh10 (RISTRI_R11098, A0A7L3T5U5)
  all-trans-retinol + NADP(+) = all-trans-retinal + NADPH + H(+) [RHEA:25033]
